# Th17 cell differentiation - Vicugna pacos (alpaca)
KEGG pathway vpc04659
Organism: Vicugna pacos (alpaca) (Eukaryotes > Animals > Mammals > Artiodactyla)
Derived from the reference map by orthology, which does not show that the pathway is active here.
Class: Organismal Systems > Immune system

## Interactions and regulation (reference wiring, genes placed by orthology)
- IL1B activates IL1R1/IL1RAP.
- IL1R1/IL1RAP indirectly activates MAPK12 group (MAPK12, MAPK11, MAPK14, MAPK13) and MTOR.
- MTOR indirectly induces expression of IRF4/107033385 [IRF4], RORC and RORA.
- MAPK12 group indirectly induces expression of IRF4/107033385 [IRF4], RORC and RORA.
- TGFB1 activates TGFBR1/TGFBR2.
- TGFBR1/TGFBR2 activates SMAD2/SMAD3/SMAD4.
- SMAD2/SMAD3/SMAD4 induces expression of RORC, RORA and IL23R/IL12RB1.
- IL21 activates the complex of JAK1/JAK3 + IL21R/IL2RG.
- IL6 activates the complex of JAK1/JAK2 + IL6R/IL6ST.
- IL23A activates the complex of JAK2 + TYK2 + IL23R/IL12RB1.
- IL21R/IL2RG activates STAT3.
- STAT3 induces expression of RORC, RORA, HIF1A, IL23R/IL12RB1, IL17A, IL17F, IL21 and IL22.
- IL6R/IL6ST activates STAT3.
- IL23R/IL12RB1 activates STAT3.
- CD4 binds LCK.
- LCK activates ZAP70.
- ZAP70 activates LAT.
- LAT activates PLCG1.
- LAT indirectly activates MAPK1/MAPK3, MAPK12 group and MAPK8/MAPK10/MAPK9.
- PLCG1 activates D-myo-Inositol 1,4,5-trisphosphate and Diacylglycerol.
- Diacylglycerol activates PRKCQ.
- MAPK12 group activates JUN by phosphorylation.
- MAPK1/MAPK3 activates FOS by phosphorylation.
- MAPK8/MAPK10/MAPK9 activates JUN by phosphorylation.
- Calcium cation activates PPP3CA group (PPP3CA, PPP3CB, PPP3CC, PPP3R2).
- PPP3CA group activates NFATC2/NFATC1/NFATC3 by dephosphorylation.
- NFATC2/NFATC1/NFATC3 induces expression of IL17A, IL17F, IL21 and IL22.
- The complex of HSP90AA1/HSP90AB1 + AHR indirectly activates IL17A, IL17F, IL21 and IL22.
- The complex of RORC + RORA induces expression of IL17A, IL17F, IL21 and IL22.
- The complex of 116278047 [TRAV]/116280840 [TRAV] + CD3E + CD3G + CD3D + CD247 binds ZAP70.
- CHUK/IKBKB/IKBKG phosphorylates NFKBIB/NFKBIA/NFKBIE.
- IL4 activates the complex of JAK1/JAK3 + IL4R/IL2RG.
- IL4R/IL2RG activates STAT6.
- STAT6 induces expression of GATA3.
- GATA3 represses expression of RORC.
- IL27/EBI3 activates the complex of IL27RA + JAK1/JAK2 + TYK2.
- IFNG activates the complex of JAK1/JAK2 + IFNGR1/IFNGR2.
- IL27RA activates STAT1.
- STAT1 induces expression of TBX21.
- IFNGR1/IFNGR2 activates STAT1.
- TBX21 inhibits RUNX1.
- RUNX1 induces expression of RORC.
- SMAD2/SMAD3/SMAD4 induces expression of FOXP3.
- IL2 activates the complex of JAK1/JAK3 + IL2RA/IL2RB/IL2RG.
- Retinoate indirectly activates the complex of RARA + RXRA/RXRB/RXRG.
- The complex of RARA + RXRA/RXRB/RXRG induces expression of FOXP3.
- IL2RA/IL2RB/IL2RG activates 102537862 [STAT5A]/102538126 [STAT5B].
- 102537862 [STAT5A]/102538126 [STAT5B] induces expression of FOXP3.
- FOXP3 binds RUNX1.
- FOXP3 inhibits RORC.
- RORC induces expression of IL17A, IL17F, IL21 and IL22.

## Genes
- PLCG1 (102542680): 1-phosphatidylinositol 4,5-bisphosphate phosphodiesterase gamma-1 isoform X1 [K01116; EC 3.1.4.11]
- NFKB1 (102532161): nuclear factor NF-kappa-B p105 subunit isoform X1 [K02580]
- NFKBIB (102531744): LOW QUALITY PROTEIN: NF-kappa-B inhibitor beta [K02581]
- HSP90AA1 (102528380): heat shock protein HSP 90-alpha isoform X1 [K04079]
- HSP90AB1 (102534574): heat shock protein HSP 90-beta [K04079]
- PPP3CA (102525703): serine/threonine-protein phosphatase 2B catalytic subunit alpha isoform isoform X1 [K04348; EC 3.1.3.16]
- PPP3CB (102540381): serine/threonine-protein phosphatase 2B catalytic subunit beta isoform isoform X3 [K04348; EC 3.1.3.16]
- PPP3CC (102543544): serine/threonine-protein phosphatase 2B catalytic subunit gamma isoform isoform X2 [K04348; EC 3.1.3.16]
- MAPK1 (102528720): mitogen-activated protein kinase 1 [K04371; EC 2.7.11.24]
- MAPK3 (102536713): mitogen-activated protein kinase 3 [K04371; EC 2.7.11.24]
- FOS (102533186): proto-oncogene c-Fos [K04379]
- IL1R1 (102544667): interleukin-1 receptor type 1 [K04386]
- TGFBR2 (102529547): TGF-beta receptor type-2 isoform X1 [K04388; EC 2.7.11.30]
- MAPK8 (102528221): mitogen-activated protein kinase 8 isoform X1 [K04440; EC 2.7.11.24]
- MAPK10 (102539859): mitogen-activated protein kinase 10 [K04440; EC 2.7.11.24]
- MAPK9 (102543430): mitogen-activated protein kinase 9 isoform X1 [K04440; EC 2.7.11.24]
- MAPK12 (102525219): mitogen-activated protein kinase 12 isoform X7 [K04441; EC 2.7.11.24]
- MAPK11 (102531650): mitogen-activated protein kinase 11 isoform X1 [K04441; EC 2.7.11.24]
- MAPK14 (102540698): mitogen-activated protein kinase 14 [K04441; EC 2.7.11.24]
- MAPK13 (102541290): mitogen-activated protein kinase 13 isoform X1 [K04441; EC 2.7.11.24]
- NFATC1 (102543250): LOW QUALITY PROTEIN: nuclear factor of activated T-cells, cytoplasmic 1 [K04446]
- JAK2 (102544515): tyrosine-protein kinase JAK2 [K04447; EC 2.7.10.2]
- JUN (102541687): LOW QUALITY PROTEIN: transcription factor AP-1 [K04448]
- CHUK (102534431): LOW QUALITY PROTEIN: inhibitor of nuclear factor kappa-B kinase subunit alpha [K04467; EC 2.7.11.10]
- SMAD2 (102538474): mothers against decapentaplegic homolog 2 isoform X1 [K04500]
- SMAD4 (102532183): mothers against decapentaplegic homolog 4 [K04501]
- IL1B (102529565): interleukin-1 beta [K04519]
- TGFBR1 (102526363): TGF-beta receptor type-1 isoform X1 [K04674; EC 2.7.11.30]
- IFNG (102534412): interferon gamma [K04687]
- STAT3 (102541847): signal transducer and activator of transcription 3 isoform X1 [K04692]
- IL1RAP (102545266): interleukin-1 receptor accessory protein isoform X2 [K04723]
- NFKBIA (102524630): NF-kappa-B inhibitor alpha [K04734]
- RELA (102540197): transcription factor p65 isoform X1 [K04735]
- IL6R (102528567): interleukin-6 receptor subunit alpha [K05055]
- IL6ST (102529144): interleukin-6 receptor subunit beta [K05060]
- IL12RB1 (102543681): LOW QUALITY PROTEIN: interleukin-12 receptor subunit beta-1 [K05063]
- IL23R (102531218): interleukin-23 receptor [K05065]
- IL2RA (102543988): interleukin-2 receptor subunit alpha [K05068]
- IL2RB (102526550): interleukin-2 receptor subunit beta isoform X1 [K05069]
- IL2RG (102526609): cytokine receptor common subunit gamma [K05070]
- IL4R (102529915): interleukin-4 receptor subunit alpha isoform X2 [K05071]
- IL21R (102530167): interleukin-21 receptor [K05075]
- IFNGR1 (102545778): interferon gamma receptor 1 isoform X1 [K05132]
- IFNGR2 (102531183): interferon gamma receptor 2 [K05133]
- IL6 (102529729): interleukin-6 [K05405]
- IL23A (102524771): interleukin 23 subunit alpha [K05426]
- IL2 (102532988): interleukin-2 [K05429]
- IL4 (102541329): interleukin-4 [K05430]
- IL21 (102532752): interleukin 21 [K05434]
- IL22 (102531461): interleukin 22 [K05445]
- IL17A (102529779): interleukin 17A [K05489]
- IL17F (102534120): interleukin 17F [K05494]
- LCK (102530493): tyrosine-protein kinase Lck isoform X1 [K05856; EC 2.7.10.2]
- NFKBIE (102533893): NF-kappa-B inhibitor epsilon [K05872]
- PPP3R2 (102538751): calcineurin subunit B type 2 [K06268]
- CD3D (102533755): T-cell surface glycoprotein CD3 delta chain [K06450]
- CD3E (102542709): T-cell surface glycoprotein CD3 epsilon chain [K06451]
- CD3G (102542471): T-cell surface glycoprotein CD3 gamma chain isoform X1 [K06452]
- CD247 (102539187): T-cell surface glycoprotein CD3 zeta chain isoform X1 [K06453]
- CD4 (102530125): T-cell surface glycoprotein CD4 [K06454]
- 102532423: LOW QUALITY PROTEIN: HLA class II histocompatibility antigen, DP alpha 1 chain [K06752]
- 102532668: HLA class II histocompatibility antigen, DO alpha chain [K06752]
- 102532908: HLA class II histocompatibility antigen, DM alpha chain isoform X2 [K06752]
- 102533164: HLA class II histocompatibility antigen, DM beta chain [K06752]
- 102533644: rano class II histocompatibility antigen, A beta chain-like [K06752]
- 102534820: SLA class II histocompatibility antigen, DQ haplotype D alpha chain [K06752]
- 102535226: HLA class II histocompatibility antigen, DO beta chain-like [K06752]
- 102536963: mamu class II histocompatibility antigen, DR alpha chain [K06752]
- 102537458: LOW QUALITY PROTEIN: SLA class II histocompatibility antigen, DQ haplotype D alpha chain-like [K06752]
- 102537705: DLA class II histocompatibility antigen, DR-1 beta chain-like [K06752]
- 116284686: DLA class II histocompatibility antigen, DR-1 beta chain-like [K06752]
- MTOR (102529880): LOW QUALITY PROTEIN: serine/threonine-protein kinase mTOR [K07203; EC 2.7.11.1]
- IKBKB (102528824): inhibitor of nuclear factor kappa-B kinase subunit beta isoform X1 [K07209; EC 2.7.11.10]
- IKBKG (102541871): NF-kappa-B essential modulator isoform X1 [K07210]
- ZAP70 (102535826): tyrosine-protein kinase ZAP-70 isoform X1 [K07360; EC 2.7.10.2]
- LAT (102535219): linker for activation of T-cells family member 1 isoform X1 [K07362]
- HIF1A (102532981): hypoxia-inducible factor 1 alpha [K08268]
- RUNX1 (102539586): runt-related transcription factor 1 [K08367]
- RXRA (102540301): retinoic acid receptor RXR-alpha [K08524]
- RXRB (102531925): retinoic acid receptor RXR-beta [K08525]
- RXRG (102541892): retinoic acid receptor RXR-gamma isoform X1 [K08526]
- RARA (102544822): retinoic acid receptor alpha [K08527]
- RORA (102532943): RAR-related orphan receptor alpha [K08532]
- RORC (102535307): RAR-related orphan receptor gamma [K08534]
- AHR (102544608): aryl hydrocarbon receptor [K09093]
- IRF4 (102528402): interferon regulatory factor 4 [K09445]
- 107033385: interferon regulatory factor 4 [K09445]
- FOXP3 (102541841): forkhead box P3 [K10163]
- TBX21 (102530831): T-box protein 21 [K10166]
- 116278047: uncharacterized protein LOC116278047 [K10784]
- 116280840: LOW QUALITY PROTEIN: uncharacterized protein LOC116280840 [K10784]
- JAK1 (102544505): tyrosine-protein kinase JAK1 [K11217; EC 2.7.10.2]
- JAK3 (102537935): tyrosine-protein kinase JAK3 [K11218; EC 2.7.10.2]
- TYK2 (102528960): non-receptor tyrosine-protein kinase TYK2 isoform X1 [K11219; EC 2.7.10.2]
- STAT1 (102544679): signal transducer and activator of transcription 1-alpha/beta isoform X5 [K11220]
- 102537862: signal transducer and activator of transcription 5A [K11223]
- 102538126: signal transducer and activator of transcription 5B [K11224]
- STAT6 (102543450): signal transducer and activator of transcription 6 isoform X3 [K11225]
- TGFB1 (102539136): transforming growth factor beta-1 proprotein precursor [K13375]
- NFATC2 (102541219): nuclear factor of activated T-cells, cytoplasmic 2 [K17332]
- NFATC3 (102529936): nuclear factor of activated T-cells, cytoplasmic 3 [K17333]
- GATA3 (102536924): GATA-binding protein 3 [K17895]
- PRKCQ (102535606): protein kinase C theta type isoform X1 [K18052; EC 2.7.11.13]
- IL27RA (102536595): interleukin-27 receptor subunit alpha isoform X1 [K19598]
- IL27 (102535310): interleukin 27 subunit alpha [K22629]
- SMAD3 (102531396): mothers against decapentaplegic homolog 3 [K23605]
- EBI3 (102533920): interleukin 27 subunit beta [K24476]
